N-glycan degradation in Colletotrichum orchidophilum

Class: Glycan metabolism. Proteins placed by automatic annotation (unreviewed entries).

Other members. Genes: CORC01_03116 (A0A1G4BJY7)
